# Coenzyme metabolism > tetrapyrrol biosynthesis > siroheme biosynthesis > sirohydrochlorin ferrochelatase

Organism: Vaccinium macrocarpon
Source: MapMan bin assignment (PLAZA 5.0)

Genes assigned to this bin (1):
- vmacro04855

Identifier: 7.12.3.2
Parent bin: Coenzyme metabolism > tetrapyrrol biosynthesis > siroheme biosynthesis
